Organism: Candidatus Entotheonella factor. Proteins placed by automatic annotation (unreviewed entries).

Sub-pathway: cob(II)yrinate a,c-diamide from sirohydrochlorin (anaerobic route)
Step 6 of 10: cobalt-precorrin-5B (C(1))-methyltransferase (EC 2.1.1.195). Genes: cbiD (ETSY1_17890, W4LMP3)
  Co-precorrin-5B + S-adenosyl-L-methionine = Co-precorrin-6A + S-adenosyl-L-homocysteine [RHEA:26285]
Step 10 of 10: cobyrinate a,c-diamide synthase (glutamine-hydrolyzing) (EC 6.3.5.11). Genes: cbiA (ETSY1_17840, W4LL06)
  cob(II)yrinate + 2 L-glutamine + 2 ATP + 2 H2O = cob(II)yrinate a,c diamide + 2 L-glutamate + 2 ADP + 2 phosphate + 2 H(+) [RHEA:26289]

Sub-pathway: adenosylcobalamin from cob(II)yrinate a,c-diamide
Step 2 of 7: corrinoid adenosyltransferase (EC 2.5.1.17). Genes: ETSY1_40050 (W4L6E5), ETSY1_29145 (W4LER5)
  2 cob(II)alamin + reduced [electron-transfer flavoprotein] + 2 ATP = 2 adenosylcob(III)alamin + 2 triphosphate + oxidized [electron-transfer flavoprotein] + 3 H(+) [RHEA:28671]
  2 cob(II)yrinate a,c diamide + reduced [electron-transfer flavoprotein] + 2 ATP = 2 adenosylcob(III)yrinate a,c-diamide + 2 triphosphate + oxidized [electron-transfer flavoprotein] + 3 H(+) [RHEA:11528]
Step 5 of 7: adenosylcobinamide-phosphate guanylyltransferase (EC 2.7.7.62); adenosylcobinamide kinase (EC 2.7.1.156). Genes: ETSY1_30115 (W4LBS9)
  adenosylcob(III)inamide phosphate + GTP + H(+) = adenosylcob(III)inamide-GDP + diphosphate [RHEA:22712]
  adenosylcob(III)inamide + GTP = adenosylcob(III)inamide phosphate + GDP + H(+) [RHEA:15765]
  adenosylcob(III)inamide + ATP = adenosylcob(III)inamide phosphate + ADP + H(+) [RHEA:15769]
Step 7 of 7: adenosylcobinamide-GDP ribazoletransferase (EC 2.7.8.26). Genes: cobS (ETSY1_30120, W4LCA0), cobS (ETSY1_05400, W4LVK9)
  alpha-ribazole 5'-phosphate + adenosylcob(III)inamide-GDP = adenosylcob(III)alamin 5'-phosphate + GMP + H(+) [RHEA:23560]
  alpha-ribazole + adenosylcob(III)inamide-GDP = adenosylcob(III)alamin + GMP + H(+) [RHEA:16049]

Not placed at a step:
Other members. Genes: cobD (ETSY1_30110, W4LC36), ETSY1_17900 (W4LKL8), ETSY1_17925 (W4LKM3), ETSY1_17920 (W4LKZ0), ETSY1_17905 (W4LL55), cobQ (ETSY1_17955, W4LL65), ETSY1_17910 (W4LLP8), ETSY1_17915 (W4LMP8), ETSY1_05380 (W4LVM9), ETSY1_05385 (W4LX33)

Pathway: adenosylcobalamin biosynthesis (cofactor biosynthesis) in Candidatus Entotheonella factor.
